alpha-Linolenic acid metabolism - Arthrobacter sulfonylureivorans
KEGG pathway asuf00592
Organism: Arthrobacter sulfonylureivorans (Prokaryotes > Bacteria > Actinomycetota > Arthrobacter)
The steps and any description are KEGG's general ones. This genome's genes are matched to them by orthology.
Class: Metabolism > Lipid metabolism

Reactions:
- OPC8-CoA => trans-2-Enoyl-OPC8-CoA. OPC8-CoA + FAD <=> trans-2-Enoyl-OPC8-CoA + FADH2 (R07888, EC 1.3.3.6). Catalysed by acyl-CoA oxidase: MNQ99_10695.
- 3-Oxo-OPC8-CoA => OPC6-CoA. OPC6-CoA + Acetyl-CoA <=> CoA + 3-Oxo-OPC8-CoA (R07891, EC 2.3.1.16). Catalysed by acetyl-CoA acyltransferase: MNQ99_11550.
- OPC6-CoA => trans-2-Enoyl-OPC6-CoA. OPC6-CoA + FAD <=> trans-2-Enoyl-OPC6-CoA + FADH2 (R07892, EC 1.3.3.6). Catalysed by acyl-CoA oxidase: MNQ99_10695.
- 3-Oxo-OPC6-CoA => OPC4-CoA. OPC4-CoA + Acetyl-CoA <=> CoA + 3-Oxo-OPC6-CoA (R07895, EC 2.3.1.16). Catalysed by acetyl-CoA acyltransferase: MNQ99_11550.
- OPC4-CoA => trans-2-Enoyl-OPC4-CoA. OPC4-CoA + FAD <=> trans-2-Enoyl-OPC4-CoA + FADH2 (R07896, EC 1.3.3.6). Catalysed by acyl-CoA oxidase: MNQ99_10695.
- 3-Oxo-OPC4-CoA => (+)-7-Isojasmonic acid CoA. (+)-7-Isojasmonic acid CoA + Acetyl-CoA <=> CoA + 3-Oxo-OPC4-CoA (R07899, EC 2.3.1.16). Catalysed by acetyl-CoA acyltransferase: MNQ99_11550.
